Pantothenate biosynthesis III

Organism: Setaria viridis
Source: Plant Reactome R-SVI-1119568; GO: pantothenate biosynthetic process (GO:0015940)

Inferred computationally, by protein orthology, from the curated rice pathway; names of forms and residue numbers follow that pathway's proteins.

Parent pathway: Cofactor biosyntheses

Steps:

Step 1: pantoyl lactone+beta-alanine->pantothenate
Reaction: pantoyl lactone + b-Ala => PanK
Location: cytosol
Enzyme or catalyst: LOC117838105, pantoate-beta-alanine ligase activity (EC 6.3.2.1)
Where:
  pantoyl lactone = (R)-pantolactone
  b-Ala = beta-alanine zwitterion
  PanK = (R)-pantothenate
Leads on, in another pathway, to: Pantothenate kinase (in Pantothenate and coenzyme A biosynthesis III)

Genes (1): LOC117838105